Organism: Cenchrus purpureus
Source: MapMan bin assignment (PLAZA 5.0)

Genes assigned to this bin (5):
GWHGAORA038825, GWHGAORA003875, GWHGAORA044274, GWHGAORA032113, GWHGAORA032114

MapMan bin: Chromatin organisation > nucleosome remodeling > ISWI chromatin remodeling complexes > ISWI-CRA complex > component RINGLET/RLT
Identifier: 12.4.2.3.1
Parent bin: Chromatin organisation > nucleosome remodeling > ISWI chromatin remodeling complexes > ISWI-CRA complex
